Organism: Leucobacter triazinivorans. Proteins placed by automatic annotation (unreviewed entries).

Member: glucosamine-1-phosphate N-acetyltransferase (EC 2.3.1.157); UDP-N-acetylglucosamine diphosphorylase (EC 2.7.7.23). Genes: glmU (EVS81_13505, A0A4P6KH90)
  alpha-D-glucosamine 1-phosphate + acetyl-CoA = N-acetyl-alpha-D-glucosamine 1-phosphate + CoA + H(+) [RHEA:13725]
  N-acetyl-alpha-D-glucosamine 1-phosphate + UTP + H(+) = UDP-N-acetyl-alpha-D-glucosamine + diphosphate [RHEA:13509]

Pathway: LPS lipid A biosynthesis (bacterial outer membrane biogenesis) in Leucobacter triazinivorans.
